Fatty acid biosynthesis in Phasianus colchicus

Class: Lipid metabolism. Proteins placed by automatic annotation (unreviewed entries).

Member: 3-hydroxyacyl-[acyl-carrier-protein] dehydratase (EC 4.2.1.59); 3-oxoacyl-[acyl-carrier-protein] reductase (EC 1.1.1.100); beta-ketoacyl-[acyl-carrier-protein] synthase I (EC 2.3.1.41); [acyl-carrier-protein] S-malonyltransferase (EC 2.3.1.39); enoyl-[acyl-carrier-protein] reductase (NADPH, Re-specific) (EC 1.3.1.39); enoyl-[acyl-carrier-protein] reductase (EC 1.3.1.104); oleoyl-[acyl-carrier-protein] hydrolase (EC 3.1.2.14); [acyl-carrier-protein] S-acetyltransferase (EC 2.3.1.38). Genes: FASN (A0A669PWY1)
  a (3R)-hydroxyacyl-[ACP] = a (2E)-enoyl-[ACP] + H2O [RHEA:13097]
  (3R)-hydroxydecanoyl-[ACP] = (2E)-decenoyl-[ACP] + H2O [RHEA:41860]
  a (3R)-hydroxyacyl-[ACP] + NADP(+) = a 3-oxoacyl-[ACP] + NADPH + H(+) [RHEA:17397]
  a fatty acyl-[ACP] + malonyl-[ACP] + H(+) = a 3-oxoacyl-[ACP] + holo-[ACP] + CO2 [RHEA:22836]
  holo-[ACP] + malonyl-CoA = malonyl-[ACP] + CoA [RHEA:41792]
  hexanoyl-[ACP] + malonyl-[ACP] + H(+) = 3-oxooctanoyl-[ACP] + holo-[ACP] + CO2 [RHEA:41836]
  decanoyl-[ACP] + malonyl-[ACP] + H(+) = 3-oxododecanoyl-[ACP] + holo-[ACP] + CO2 [RHEA:41868]
  tetradecanoyl-[ACP] + malonyl-[ACP] + H(+) = 3-oxohexadecanoyl-[ACP] + holo-[ACP] + CO2 [RHEA:41900]
  dodecanoyl-[ACP] + malonyl-[ACP] + H(+) = 3-oxotetradecanoyl-[ACP] + holo-[ACP] + CO2 [RHEA:41884]
  octanoyl-[ACP] + malonyl-[ACP] + H(+) = 3-oxodecanoyl-[ACP] + holo-[ACP] + CO2 [RHEA:41852]
  butanoyl-[ACP] + malonyl-[ACP] + H(+) = 3-oxohexanoyl-[ACP] + holo-[ACP] + CO2 [RHEA:41820]
  a 2,3-saturated acyl-[ACP] + NADP(+) = a (2E)-enoyl-[ACP] + NADPH + H(+) [RHEA:22564]
  (3R)-hydroxyhexadecanoyl-[ACP] = (2E)-hexadecenoyl-[ACP] + H2O [RHEA:41908]
  3-oxohexanoyl-[ACP] + NADPH + H(+) = (3R)-hydroxyhexanoyl-[ACP] + NADP(+) [RHEA:41824]
  hexadecanoyl-[ACP] + malonyl-[ACP] + H(+) = 3-oxooctadecanoyl-[ACP] + holo-[ACP] + CO2 [RHEA:41916]
  (3R)-hydroxybutanoyl-[ACP] = (2E)-butenoyl-[ACP] + H2O [RHEA:41808]
  (3R)-hydroxyhexanoyl-[ACP] = (2E)-hexenoyl-[ACP] + H2O [RHEA:41828]
  3-oxodecanoyl-[ACP] + NADPH + H(+) = (3R)-hydroxydecanoyl-[ACP] + NADP(+) [RHEA:41856]
  (3R)-hydroxyoctanoyl-[ACP] = (2E)-octenoyl-[ACP] + H2O [RHEA:41844]
  3-oxohexadecanoyl-[ACP] + NADPH + H(+) = (3R)-hydroxyhexadecanoyl-[ACP] + NADP(+) [RHEA:41904]
  (3R)-hydroxydodecanoyl-[ACP] = (2E)-dodecenoyl-[ACP] + H2O [RHEA:41876]
  3-oxooctanoyl-[ACP] + NADPH + H(+) = (3R)-hydroxyoctanoyl-[ACP] + NADP(+) [RHEA:41840]
  (3R)-hydroxytetradecanoyl-[ACP] = (2E)-tetradecenoyl-[ACP] + H2O [RHEA:41892]
  3-oxobutanoyl-[ACP] + NADPH + H(+) = (3R)-hydroxybutanoyl-[ACP] + NADP(+) [RHEA:41804]
  (2E)-butenoyl-[ACP] + NADPH + H(+) = butanoyl-[ACP] + NADP(+) [RHEA:41812]
  tetradecanoyl-[ACP] + H2O = tetradecanoate + holo-[ACP] + H(+) [RHEA:30123]
  holo-[ACP] + acetyl-CoA = acetyl-[ACP] + CoA [RHEA:41788]
  3-oxooctadecanoyl-[ACP] + NADPH + H(+) = (3R)-hydroxyoctadecanoyl-[ACP] + NADP(+) [RHEA:41920]
  (2E)-hexenoyl-[ACP] + NADPH + H(+) = hexanoyl-[ACP] + NADP(+) [RHEA:41832]
  (2E)-hexadecenoyl-[ACP] + NADPH + H(+) = hexadecanoyl-[ACP] + NADP(+) [RHEA:41912]
  (2E)-octadecenoyl-[ACP] + NADPH + H(+) = octadecanoyl-[ACP] + NADP(+) [RHEA:41928]
  (2E)-decenoyl-[ACP] + NADPH + H(+) = decanoyl-[ACP] + NADP(+) [RHEA:41864]
  (2E)-dodecenoyl-[ACP] + NADPH + H(+) = dodecanoyl-[ACP] + NADP(+) [RHEA:41880]
  (2E)-tetradecenoyl-[ACP] + NADPH + H(+) = tetradecanoyl-[ACP] + NADP(+) [RHEA:41896]
  acetyl-[ACP] + malonyl-[ACP] + H(+) = 3-oxobutanoyl-[ACP] + holo-[ACP] + CO2 [RHEA:41800]
  3-oxotetradecanoyl-[ACP] + NADPH + H(+) = (3R)-hydroxytetradecanoyl-[ACP] + NADP(+) [RHEA:41888]
  3-oxododecanoyl-[ACP] + NADPH + H(+) = (3R)-hydroxydodecanoyl-[ACP] + NADP(+) [RHEA:41872]
  hexadecanoyl-[ACP] + H2O = hexadecanoate + holo-[ACP] + H(+) [RHEA:41932]
  (2E)-octenoyl-[ACP] + NADPH + H(+) = octanoyl-[ACP] + NADP(+) [RHEA:41848]
  (3R)-hydroxyoctadecanoyl-[ACP] = (2E)-octadecenoyl-[ACP] + H2O [RHEA:41924]
Member: 3-hydroxyacyl-[acyl-carrier-protein] dehydratase (EC 4.2.1.59); 3-oxoacyl-[acyl-carrier-protein] reductase (EC 1.1.1.100); beta-ketoacyl-[acyl-carrier-protein] synthase I (EC 2.3.1.41); [acyl-carrier-protein] S-malonyltransferase (EC 2.3.1.39); enoyl-[acyl-carrier-protein] reductase (NADPH, Re-specific) (EC 1.3.1.39); enoyl-[acyl-carrier-protein] reductase (EC 1.3.1.104); [acyl-carrier-protein] S-acetyltransferase (EC 2.3.1.38); oleoyl-[acyl-carrier-protein] hydrolase (EC 3.1.2.14). Genes: FASN (A0A669PUH8)
  a (3R)-hydroxyacyl-[ACP] = a (2E)-enoyl-[ACP] + H2O [RHEA:13097]
  (3R)-hydroxydecanoyl-[ACP] = (2E)-decenoyl-[ACP] + H2O [RHEA:41860]
  a (3R)-hydroxyacyl-[ACP] + NADP(+) = a 3-oxoacyl-[ACP] + NADPH + H(+) [RHEA:17397]
  a fatty acyl-[ACP] + malonyl-[ACP] + H(+) = a 3-oxoacyl-[ACP] + holo-[ACP] + CO2 [RHEA:22836]
  holo-[ACP] + malonyl-CoA = malonyl-[ACP] + CoA [RHEA:41792]
  octanoyl-[ACP] + malonyl-[ACP] + H(+) = 3-oxodecanoyl-[ACP] + holo-[ACP] + CO2 [RHEA:41852]
  tetradecanoyl-[ACP] + malonyl-[ACP] + H(+) = 3-oxohexadecanoyl-[ACP] + holo-[ACP] + CO2 [RHEA:41900]
  decanoyl-[ACP] + malonyl-[ACP] + H(+) = 3-oxododecanoyl-[ACP] + holo-[ACP] + CO2 [RHEA:41868]
  dodecanoyl-[ACP] + malonyl-[ACP] + H(+) = 3-oxotetradecanoyl-[ACP] + holo-[ACP] + CO2 [RHEA:41884]
  hexanoyl-[ACP] + malonyl-[ACP] + H(+) = 3-oxooctanoyl-[ACP] + holo-[ACP] + CO2 [RHEA:41836]
  butanoyl-[ACP] + malonyl-[ACP] + H(+) = 3-oxohexanoyl-[ACP] + holo-[ACP] + CO2 [RHEA:41820]
  a 2,3-saturated acyl-[ACP] + NADP(+) = a (2E)-enoyl-[ACP] + NADPH + H(+) [RHEA:22564]
  (3R)-hydroxyhexadecanoyl-[ACP] = (2E)-hexadecenoyl-[ACP] + H2O [RHEA:41908]
  (3R)-hydroxytetradecanoyl-[ACP] = (2E)-tetradecenoyl-[ACP] + H2O [RHEA:41892]
  (3R)-hydroxyhexanoyl-[ACP] = (2E)-hexenoyl-[ACP] + H2O [RHEA:41828]
  3-oxodecanoyl-[ACP] + NADPH + H(+) = (3R)-hydroxydecanoyl-[ACP] + NADP(+) [RHEA:41856]
  3-oxooctanoyl-[ACP] + NADPH + H(+) = (3R)-hydroxyoctanoyl-[ACP] + NADP(+) [RHEA:41840]
  3-oxohexanoyl-[ACP] + NADPH + H(+) = (3R)-hydroxyhexanoyl-[ACP] + NADP(+) [RHEA:41824]
  hexadecanoyl-[ACP] + malonyl-[ACP] + H(+) = 3-oxooctadecanoyl-[ACP] + holo-[ACP] + CO2 [RHEA:41916]
  (3R)-hydroxydodecanoyl-[ACP] = (2E)-dodecenoyl-[ACP] + H2O [RHEA:41876]
  (3R)-hydroxybutanoyl-[ACP] = (2E)-butenoyl-[ACP] + H2O [RHEA:41808]
  (2E)-butenoyl-[ACP] + NADPH + H(+) = butanoyl-[ACP] + NADP(+) [RHEA:41812]
  3-oxobutanoyl-[ACP] + NADPH + H(+) = (3R)-hydroxybutanoyl-[ACP] + NADP(+) [RHEA:41804]
  3-oxohexadecanoyl-[ACP] + NADPH + H(+) = (3R)-hydroxyhexadecanoyl-[ACP] + NADP(+) [RHEA:41904]
  (3R)-hydroxyoctanoyl-[ACP] = (2E)-octenoyl-[ACP] + H2O [RHEA:41844]
  holo-[ACP] + acetyl-CoA = acetyl-[ACP] + CoA [RHEA:41788]
  tetradecanoyl-[ACP] + H2O = tetradecanoate + holo-[ACP] + H(+) [RHEA:30123]
  (2E)-hexenoyl-[ACP] + NADPH + H(+) = hexanoyl-[ACP] + NADP(+) [RHEA:41832]
  (2E)-hexadecenoyl-[ACP] + NADPH + H(+) = hexadecanoyl-[ACP] + NADP(+) [RHEA:41912]
  acetyl-[ACP] + malonyl-[ACP] + H(+) = 3-oxobutanoyl-[ACP] + holo-[ACP] + CO2 [RHEA:41800]
  3-oxotetradecanoyl-[ACP] + NADPH + H(+) = (3R)-hydroxytetradecanoyl-[ACP] + NADP(+) [RHEA:41888]
  3-oxododecanoyl-[ACP] + NADPH + H(+) = (3R)-hydroxydodecanoyl-[ACP] + NADP(+) [RHEA:41872]
  (2E)-decenoyl-[ACP] + NADPH + H(+) = decanoyl-[ACP] + NADP(+) [RHEA:41864]
  (2E)-dodecenoyl-[ACP] + NADPH + H(+) = dodecanoyl-[ACP] + NADP(+) [RHEA:41880]
  3-oxooctadecanoyl-[ACP] + NADPH + H(+) = (3R)-hydroxyoctadecanoyl-[ACP] + NADP(+) [RHEA:41920]
  (2E)-octadecenoyl-[ACP] + NADPH + H(+) = octadecanoyl-[ACP] + NADP(+) [RHEA:41928]
  (2E)-octenoyl-[ACP] + NADPH + H(+) = octanoyl-[ACP] + NADP(+) [RHEA:41848]
  (3R)-hydroxyoctadecanoyl-[ACP] = (2E)-octadecenoyl-[ACP] + H2O [RHEA:41924]
  hexadecanoyl-[ACP] + H2O = hexadecanoate + holo-[ACP] + H(+) [RHEA:41932]
  (2E)-tetradecenoyl-[ACP] + NADPH + H(+) = tetradecanoyl-[ACP] + NADP(+) [RHEA:41896]
Member: 3-hydroxyacyl-[acyl-carrier-protein] dehydratase (EC 4.2.1.59); 3-oxoacyl-[acyl-carrier-protein] reductase (EC 1.1.1.100); beta-ketoacyl-[acyl-carrier-protein] synthase I (EC 2.3.1.41); [acyl-carrier-protein] S-malonyltransferase (EC 2.3.1.39); enoyl-[acyl-carrier-protein] reductase (NADPH, Re-specific) (EC 1.3.1.39); enoyl-[acyl-carrier-protein] reductase (EC 1.3.1.104); oleoyl-[acyl-carrier-protein] hydrolase (EC 3.1.2.14); [acyl-carrier-protein] S-acetyltransferase (EC 2.3.1.38). Genes: FASN (A0A669PTC2)
  a (3R)-hydroxyacyl-[ACP] = a (2E)-enoyl-[ACP] + H2O [RHEA:13097]
  (3R)-hydroxydecanoyl-[ACP] = (2E)-decenoyl-[ACP] + H2O [RHEA:41860]
  a (3R)-hydroxyacyl-[ACP] + NADP(+) = a 3-oxoacyl-[ACP] + NADPH + H(+) [RHEA:17397]
  a fatty acyl-[ACP] + malonyl-[ACP] + H(+) = a 3-oxoacyl-[ACP] + holo-[ACP] + CO2 [RHEA:22836]
  holo-[ACP] + malonyl-CoA = malonyl-[ACP] + CoA [RHEA:41792]
  decanoyl-[ACP] + malonyl-[ACP] + H(+) = 3-oxododecanoyl-[ACP] + holo-[ACP] + CO2 [RHEA:41868]
  tetradecanoyl-[ACP] + malonyl-[ACP] + H(+) = 3-oxohexadecanoyl-[ACP] + holo-[ACP] + CO2 [RHEA:41900]
  octanoyl-[ACP] + malonyl-[ACP] + H(+) = 3-oxodecanoyl-[ACP] + holo-[ACP] + CO2 [RHEA:41852]
  hexanoyl-[ACP] + malonyl-[ACP] + H(+) = 3-oxooctanoyl-[ACP] + holo-[ACP] + CO2 [RHEA:41836]
  dodecanoyl-[ACP] + malonyl-[ACP] + H(+) = 3-oxotetradecanoyl-[ACP] + holo-[ACP] + CO2 [RHEA:41884]
  butanoyl-[ACP] + malonyl-[ACP] + H(+) = 3-oxohexanoyl-[ACP] + holo-[ACP] + CO2 [RHEA:41820]
  a 2,3-saturated acyl-[ACP] + NADP(+) = a (2E)-enoyl-[ACP] + NADPH + H(+) [RHEA:22564]
  (3R)-hydroxyhexadecanoyl-[ACP] = (2E)-hexadecenoyl-[ACP] + H2O [RHEA:41908]
  3-oxobutanoyl-[ACP] + NADPH + H(+) = (3R)-hydroxybutanoyl-[ACP] + NADP(+) [RHEA:41804]
  (2E)-butenoyl-[ACP] + NADPH + H(+) = butanoyl-[ACP] + NADP(+) [RHEA:41812]
  (3R)-hydroxytetradecanoyl-[ACP] = (2E)-tetradecenoyl-[ACP] + H2O [RHEA:41892]
  (3R)-hydroxydodecanoyl-[ACP] = (2E)-dodecenoyl-[ACP] + H2O [RHEA:41876]
  (3R)-hydroxyhexanoyl-[ACP] = (2E)-hexenoyl-[ACP] + H2O [RHEA:41828]
  3-oxodecanoyl-[ACP] + NADPH + H(+) = (3R)-hydroxydecanoyl-[ACP] + NADP(+) [RHEA:41856]
  (3R)-hydroxyoctanoyl-[ACP] = (2E)-octenoyl-[ACP] + H2O [RHEA:41844]
  3-oxohexadecanoyl-[ACP] + NADPH + H(+) = (3R)-hydroxyhexadecanoyl-[ACP] + NADP(+) [RHEA:41904]
  3-oxooctanoyl-[ACP] + NADPH + H(+) = (3R)-hydroxyoctanoyl-[ACP] + NADP(+) [RHEA:41840]
  (3R)-hydroxybutanoyl-[ACP] = (2E)-butenoyl-[ACP] + H2O [RHEA:41808]
  3-oxohexanoyl-[ACP] + NADPH + H(+) = (3R)-hydroxyhexanoyl-[ACP] + NADP(+) [RHEA:41824]
  hexadecanoyl-[ACP] + malonyl-[ACP] + H(+) = 3-oxooctadecanoyl-[ACP] + holo-[ACP] + CO2 [RHEA:41916]
  hexadecanoyl-[ACP] + H2O = hexadecanoate + holo-[ACP] + H(+) [RHEA:41932]
  (2E)-decenoyl-[ACP] + NADPH + H(+) = decanoyl-[ACP] + NADP(+) [RHEA:41864]
  (2E)-dodecenoyl-[ACP] + NADPH + H(+) = dodecanoyl-[ACP] + NADP(+) [RHEA:41880]
  (2E)-octadecenoyl-[ACP] + NADPH + H(+) = octadecanoyl-[ACP] + NADP(+) [RHEA:41928]
  3-oxododecanoyl-[ACP] + NADPH + H(+) = (3R)-hydroxydodecanoyl-[ACP] + NADP(+) [RHEA:41872]
  (2E)-octenoyl-[ACP] + NADPH + H(+) = octanoyl-[ACP] + NADP(+) [RHEA:41848]
  (3R)-hydroxyoctadecanoyl-[ACP] = (2E)-octadecenoyl-[ACP] + H2O [RHEA:41924]
  acetyl-[ACP] + malonyl-[ACP] + H(+) = 3-oxobutanoyl-[ACP] + holo-[ACP] + CO2 [RHEA:41800]
  3-oxotetradecanoyl-[ACP] + NADPH + H(+) = (3R)-hydroxytetradecanoyl-[ACP] + NADP(+) [RHEA:41888]
  holo-[ACP] + acetyl-CoA = acetyl-[ACP] + CoA [RHEA:41788]
  3-oxooctadecanoyl-[ACP] + NADPH + H(+) = (3R)-hydroxyoctadecanoyl-[ACP] + NADP(+) [RHEA:41920]
  (2E)-hexenoyl-[ACP] + NADPH + H(+) = hexanoyl-[ACP] + NADP(+) [RHEA:41832]
  (2E)-hexadecenoyl-[ACP] + NADPH + H(+) = hexadecanoyl-[ACP] + NADP(+) [RHEA:41912]
  (2E)-tetradecenoyl-[ACP] + NADPH + H(+) = tetradecanoyl-[ACP] + NADP(+) [RHEA:41896]
  tetradecanoyl-[ACP] + H2O = tetradecanoate + holo-[ACP] + H(+) [RHEA:30123]
Member: 3-hydroxyacyl-[acyl-carrier-protein] dehydratase (EC 4.2.1.59); 3-oxoacyl-[acyl-carrier-protein] reductase (EC 1.1.1.100); beta-ketoacyl-[acyl-carrier-protein] synthase I (EC 2.3.1.41); [acyl-carrier-protein] S-malonyltransferase (EC 2.3.1.39); enoyl-[acyl-carrier-protein] reductase (NADPH, Re-specific) (EC 1.3.1.39); enoyl-[acyl-carrier-protein] reductase (EC 1.3.1.104); [acyl-carrier-protein] S-acetyltransferase (EC 2.3.1.38); oleoyl-[acyl-carrier-protein] hydrolase (EC 3.1.2.14). Genes: FASN (A0A669PUK5)
  a (3R)-hydroxyacyl-[ACP] = a (2E)-enoyl-[ACP] + H2O [RHEA:13097]
  (3R)-hydroxydecanoyl-[ACP] = (2E)-decenoyl-[ACP] + H2O [RHEA:41860]
  a (3R)-hydroxyacyl-[ACP] + NADP(+) = a 3-oxoacyl-[ACP] + NADPH + H(+) [RHEA:17397]
  a fatty acyl-[ACP] + malonyl-[ACP] + H(+) = a 3-oxoacyl-[ACP] + holo-[ACP] + CO2 [RHEA:22836]
  holo-[ACP] + malonyl-CoA = malonyl-[ACP] + CoA [RHEA:41792]
  decanoyl-[ACP] + malonyl-[ACP] + H(+) = 3-oxododecanoyl-[ACP] + holo-[ACP] + CO2 [RHEA:41868]
  tetradecanoyl-[ACP] + malonyl-[ACP] + H(+) = 3-oxohexadecanoyl-[ACP] + holo-[ACP] + CO2 [RHEA:41900]
  dodecanoyl-[ACP] + malonyl-[ACP] + H(+) = 3-oxotetradecanoyl-[ACP] + holo-[ACP] + CO2 [RHEA:41884]
  hexanoyl-[ACP] + malonyl-[ACP] + H(+) = 3-oxooctanoyl-[ACP] + holo-[ACP] + CO2 [RHEA:41836]
  octanoyl-[ACP] + malonyl-[ACP] + H(+) = 3-oxodecanoyl-[ACP] + holo-[ACP] + CO2 [RHEA:41852]
  butanoyl-[ACP] + malonyl-[ACP] + H(+) = 3-oxohexanoyl-[ACP] + holo-[ACP] + CO2 [RHEA:41820]
  a 2,3-saturated acyl-[ACP] + NADP(+) = a (2E)-enoyl-[ACP] + NADPH + H(+) [RHEA:22564]
  (3R)-hydroxyhexadecanoyl-[ACP] = (2E)-hexadecenoyl-[ACP] + H2O [RHEA:41908]
  (3R)-hydroxytetradecanoyl-[ACP] = (2E)-tetradecenoyl-[ACP] + H2O [RHEA:41892]
  3-oxooctanoyl-[ACP] + NADPH + H(+) = (3R)-hydroxyoctanoyl-[ACP] + NADP(+) [RHEA:41840]
  (3R)-hydroxydodecanoyl-[ACP] = (2E)-dodecenoyl-[ACP] + H2O [RHEA:41876]
  (3R)-hydroxyhexanoyl-[ACP] = (2E)-hexenoyl-[ACP] + H2O [RHEA:41828]
  3-oxodecanoyl-[ACP] + NADPH + H(+) = (3R)-hydroxydecanoyl-[ACP] + NADP(+) [RHEA:41856]
  (2E)-butenoyl-[ACP] + NADPH + H(+) = butanoyl-[ACP] + NADP(+) [RHEA:41812]
  (3R)-hydroxybutanoyl-[ACP] = (2E)-butenoyl-[ACP] + H2O [RHEA:41808]
  (3R)-hydroxyoctanoyl-[ACP] = (2E)-octenoyl-[ACP] + H2O [RHEA:41844]
  3-oxohexanoyl-[ACP] + NADPH + H(+) = (3R)-hydroxyhexanoyl-[ACP] + NADP(+) [RHEA:41824]
  hexadecanoyl-[ACP] + malonyl-[ACP] + H(+) = 3-oxooctadecanoyl-[ACP] + holo-[ACP] + CO2 [RHEA:41916]
  3-oxohexadecanoyl-[ACP] + NADPH + H(+) = (3R)-hydroxyhexadecanoyl-[ACP] + NADP(+) [RHEA:41904]
  3-oxobutanoyl-[ACP] + NADPH + H(+) = (3R)-hydroxybutanoyl-[ACP] + NADP(+) [RHEA:41804]
  holo-[ACP] + acetyl-CoA = acetyl-[ACP] + CoA [RHEA:41788]
  tetradecanoyl-[ACP] + H2O = tetradecanoate + holo-[ACP] + H(+) [RHEA:30123]
  3-oxooctadecanoyl-[ACP] + NADPH + H(+) = (3R)-hydroxyoctadecanoyl-[ACP] + NADP(+) [RHEA:41920]
  (2E)-decenoyl-[ACP] + NADPH + H(+) = decanoyl-[ACP] + NADP(+) [RHEA:41864]
  (2E)-dodecenoyl-[ACP] + NADPH + H(+) = dodecanoyl-[ACP] + NADP(+) [RHEA:41880]
  hexadecanoyl-[ACP] + H2O = hexadecanoate + holo-[ACP] + H(+) [RHEA:41932]
  acetyl-[ACP] + malonyl-[ACP] + H(+) = 3-oxobutanoyl-[ACP] + holo-[ACP] + CO2 [RHEA:41800]
  3-oxotetradecanoyl-[ACP] + NADPH + H(+) = (3R)-hydroxytetradecanoyl-[ACP] + NADP(+) [RHEA:41888]
  (2E)-octadecenoyl-[ACP] + NADPH + H(+) = octadecanoyl-[ACP] + NADP(+) [RHEA:41928]
  (2E)-octenoyl-[ACP] + NADPH + H(+) = octanoyl-[ACP] + NADP(+) [RHEA:41848]
  (3R)-hydroxyoctadecanoyl-[ACP] = (2E)-octadecenoyl-[ACP] + H2O [RHEA:41924]
  3-oxododecanoyl-[ACP] + NADPH + H(+) = (3R)-hydroxydodecanoyl-[ACP] + NADP(+) [RHEA:41872]
  (2E)-hexenoyl-[ACP] + NADPH + H(+) = hexanoyl-[ACP] + NADP(+) [RHEA:41832]
  (2E)-hexadecenoyl-[ACP] + NADPH + H(+) = hexadecanoyl-[ACP] + NADP(+) [RHEA:41912]
  (2E)-tetradecenoyl-[ACP] + NADPH + H(+) = tetradecanoyl-[ACP] + NADP(+) [RHEA:41896]
Member: 3-hydroxyacyl-[acyl-carrier-protein] dehydratase (EC 4.2.1.59); 3-oxoacyl-[acyl-carrier-protein] reductase (EC 1.1.1.100); beta-ketoacyl-[acyl-carrier-protein] synthase I (EC 2.3.1.41); [acyl-carrier-protein] S-malonyltransferase (EC 2.3.1.39); enoyl-[acyl-carrier-protein] reductase (NADPH, Re-specific) (EC 1.3.1.39); enoyl-[acyl-carrier-protein] reductase (EC 1.3.1.104); oleoyl-[acyl-carrier-protein] hydrolase (EC 3.1.2.14); [acyl-carrier-protein] S-acetyltransferase (EC 2.3.1.38). Genes: FASN (A0A669Q0P7)
  a (3R)-hydroxyacyl-[ACP] = a (2E)-enoyl-[ACP] + H2O [RHEA:13097]
  (3R)-hydroxydecanoyl-[ACP] = (2E)-decenoyl-[ACP] + H2O [RHEA:41860]
  a (3R)-hydroxyacyl-[ACP] + NADP(+) = a 3-oxoacyl-[ACP] + NADPH + H(+) [RHEA:17397]
  a fatty acyl-[ACP] + malonyl-[ACP] + H(+) = a 3-oxoacyl-[ACP] + holo-[ACP] + CO2 [RHEA:22836]
  holo-[ACP] + malonyl-CoA = malonyl-[ACP] + CoA [RHEA:41792]
  dodecanoyl-[ACP] + malonyl-[ACP] + H(+) = 3-oxotetradecanoyl-[ACP] + holo-[ACP] + CO2 [RHEA:41884]
  hexanoyl-[ACP] + malonyl-[ACP] + H(+) = 3-oxooctanoyl-[ACP] + holo-[ACP] + CO2 [RHEA:41836]
  octanoyl-[ACP] + malonyl-[ACP] + H(+) = 3-oxodecanoyl-[ACP] + holo-[ACP] + CO2 [RHEA:41852]
  tetradecanoyl-[ACP] + malonyl-[ACP] + H(+) = 3-oxohexadecanoyl-[ACP] + holo-[ACP] + CO2 [RHEA:41900]
  decanoyl-[ACP] + malonyl-[ACP] + H(+) = 3-oxododecanoyl-[ACP] + holo-[ACP] + CO2 [RHEA:41868]
  butanoyl-[ACP] + malonyl-[ACP] + H(+) = 3-oxohexanoyl-[ACP] + holo-[ACP] + CO2 [RHEA:41820]
  a 2,3-saturated acyl-[ACP] + NADP(+) = a (2E)-enoyl-[ACP] + NADPH + H(+) [RHEA:22564]
  (3R)-hydroxyhexadecanoyl-[ACP] = (2E)-hexadecenoyl-[ACP] + H2O [RHEA:41908]
  3-oxohexadecanoyl-[ACP] + NADPH + H(+) = (3R)-hydroxyhexadecanoyl-[ACP] + NADP(+) [RHEA:41904]
  (3R)-hydroxyoctanoyl-[ACP] = (2E)-octenoyl-[ACP] + H2O [RHEA:41844]
  (2E)-butenoyl-[ACP] + NADPH + H(+) = butanoyl-[ACP] + NADP(+) [RHEA:41812]
  3-oxobutanoyl-[ACP] + NADPH + H(+) = (3R)-hydroxybutanoyl-[ACP] + NADP(+) [RHEA:41804]
  3-oxooctanoyl-[ACP] + NADPH + H(+) = (3R)-hydroxyoctanoyl-[ACP] + NADP(+) [RHEA:41840]
  (3R)-hydroxydodecanoyl-[ACP] = (2E)-dodecenoyl-[ACP] + H2O [RHEA:41876]
  (3R)-hydroxytetradecanoyl-[ACP] = (2E)-tetradecenoyl-[ACP] + H2O [RHEA:41892]
  (3R)-hydroxyhexanoyl-[ACP] = (2E)-hexenoyl-[ACP] + H2O [RHEA:41828]
  3-oxodecanoyl-[ACP] + NADPH + H(+) = (3R)-hydroxydecanoyl-[ACP] + NADP(+) [RHEA:41856]
  3-oxohexanoyl-[ACP] + NADPH + H(+) = (3R)-hydroxyhexanoyl-[ACP] + NADP(+) [RHEA:41824]
  hexadecanoyl-[ACP] + malonyl-[ACP] + H(+) = 3-oxooctadecanoyl-[ACP] + holo-[ACP] + CO2 [RHEA:41916]
  (3R)-hydroxybutanoyl-[ACP] = (2E)-butenoyl-[ACP] + H2O [RHEA:41808]
  (2E)-octadecenoyl-[ACP] + NADPH + H(+) = octadecanoyl-[ACP] + NADP(+) [RHEA:41928]
  (2E)-decenoyl-[ACP] + NADPH + H(+) = decanoyl-[ACP] + NADP(+) [RHEA:41864]
  (2E)-dodecenoyl-[ACP] + NADPH + H(+) = dodecanoyl-[ACP] + NADP(+) [RHEA:41880]
  (2E)-octenoyl-[ACP] + NADPH + H(+) = octanoyl-[ACP] + NADP(+) [RHEA:41848]
  (3R)-hydroxyoctadecanoyl-[ACP] = (2E)-octadecenoyl-[ACP] + H2O [RHEA:41924]
  (2E)-hexenoyl-[ACP] + NADPH + H(+) = hexanoyl-[ACP] + NADP(+) [RHEA:41832]
  (2E)-hexadecenoyl-[ACP] + NADPH + H(+) = hexadecanoyl-[ACP] + NADP(+) [RHEA:41912]
  tetradecanoyl-[ACP] + H2O = tetradecanoate + holo-[ACP] + H(+) [RHEA:30123]
  3-oxooctadecanoyl-[ACP] + NADPH + H(+) = (3R)-hydroxyoctadecanoyl-[ACP] + NADP(+) [RHEA:41920]
  (2E)-tetradecenoyl-[ACP] + NADPH + H(+) = tetradecanoyl-[ACP] + NADP(+) [RHEA:41896]
  acetyl-[ACP] + malonyl-[ACP] + H(+) = 3-oxobutanoyl-[ACP] + holo-[ACP] + CO2 [RHEA:41800]
  3-oxotetradecanoyl-[ACP] + NADPH + H(+) = (3R)-hydroxytetradecanoyl-[ACP] + NADP(+) [RHEA:41888]
  3-oxododecanoyl-[ACP] + NADPH + H(+) = (3R)-hydroxydodecanoyl-[ACP] + NADP(+) [RHEA:41872]
  holo-[ACP] + acetyl-CoA = acetyl-[ACP] + CoA [RHEA:41788]
  hexadecanoyl-[ACP] + H2O = hexadecanoate + holo-[ACP] + H(+) [RHEA:41932]
Member: very-long-chain 3-oxoacyl-CoA synthase (EC 2.3.1.199). Genes: ELOVL1 (A0A669PAL8), ELOVL4 (A0A669QEK3), ELOVL7 (A0A669QSU3)
  a very-long-chain acyl-CoA + malonyl-CoA + H(+) = a very-long-chain 3-oxoacyl-CoA + CO2 + CoA [RHEA:32727]
Member: very-long-chain 3-oxoacyl-CoA synthase (EC 2.3.1.199). Genes: ELOVL6 (A0A669Q465)
  a very-long-chain acyl-CoA + malonyl-CoA + H(+) = a very-long-chain 3-oxoacyl-CoA + CO2 + CoA [RHEA:32727]
  hexadecanoyl-CoA + malonyl-CoA + H(+) = 3-oxooctadecanoyl-CoA + CO2 + CoA [RHEA:35315]
  (9Z,12Z,15Z)-octadecatrienoyl-CoA + malonyl-CoA + H(+) = (11Z,14Z,17Z)-3-oxoeicosatrienoyl-CoA + CO2 + CoA [RHEA:36523]
  (9Z,12Z)-octadecadienoyl-CoA + malonyl-CoA + H(+) = (11Z,14Z)-3-oxoicosa-11,14-dienoyl-CoA + CO2 + CoA [RHEA:36503]
  (9Z)-octadecenoyl-CoA + malonyl-CoA + H(+) = 3-oxo-(11Z)-eicosenoyl-CoA + CO2 + CoA [RHEA:36511]
  (9Z)-hexadecenoyl-CoA + malonyl-CoA + H(+) = 3-oxo-(11Z)-octadecenoyl-CoA + CO2 + CoA [RHEA:39675]
  dodecanoyl-CoA + malonyl-CoA + H(+) = 3-oxotetradecanoyl-CoA + CO2 + CoA [RHEA:60140]
  tetradecanoyl-CoA + malonyl-CoA + H(+) = 3-oxohexadecanoyl-CoA + CO2 + CoA [RHEA:39167]
Member: [acyl-carrier-protein] S-malonyltransferase (EC 2.3.1.39). Genes: MCAT (A0A669PVK1)
  holo-[ACP] + malonyl-CoA = malonyl-[ACP] + CoA [RHEA:41792]
Member: very-long-chain (3R)-3-hydroxyacyl-CoA dehydratase (EC 4.2.1.134). Genes: HACD3 (A0A669PE85), ENSPCLG00000005370.1 (A0A669PGD1), ENSPCLG00000013407.1 (A0A669Q795), HACD1 (A0A669QSW4)
  a very-long-chain (3R)-3-hydroxyacyl-CoA = a very-long-chain (2E)-enoyl-CoA + H2O [RHEA:45812]
  (3R)-hydroxyhexadecanoyl-CoA = (2E)-hexadecenoyl-CoA + H2O [RHEA:39159]
